MapMan bin: Photosynthesis > photophosphorylation > photosystem I > assembly and maintenance > assembly factor (PSA2)
Species: Chenopodium quinoa
Database: MapMan bin assignment (PLAZA 5.0)
Identifier: 1.1.4.3.7
Parent bin: Photosynthesis > photophosphorylation > photosystem I > assembly and maintenance

Genes assigned to this bin (2):
- AUR62019207
- LOC110736127 (protein EMBRYO SAC DEVELOPMENT ARREST 3, chloroplastic-like)
